One subsystem of KBase model GCF_000022045.1, a genome-scale metabolic model of Cyanothece sp. PCC 7425: 3 reactions and 4 genes.
The model file names no subsystems; reactions are grouped by the subsystem or pathway that their identifiers have in BiGG, VMH, KEGG or MetaCyc, so a group may be only a fragment of its pathway.

1. (S)-3-Hydroxybutanoyl-CoA:NAD+ oxidoreductase, EC 1.1.1.211, 1.1.1.35
   NAD + (S)-3-Hydroxybutyryl-CoA <=> NADH + H+ + Acetoacetyl-CoA  (cytosol)
   Genes: CYAN7425_RS14050

2. Acetyl-CoA:acetyl-CoA C-acetyltransferase, EC 2.3.1.9
   2 Acetyl-CoA <=> CoA + Acetoacetyl-CoA  (cytosol)
   Genes: (CYAN7425_RS14045 and CYAN7425_RS18890) or (CYAN7425_RS14045 and CYAN7425_RS18890)

3. (S)-3-Hydroxybutanoyl-CoA hydro-lyase, EC 4.2.1.-, 4.2.1.17, 4.2.1.55
   (S)-3-Hydroxybutyryl-CoA <=> H2O + Crotonyl-CoA  (cytosol)
   Genes: CYAN7425_RS27055

Genes: CYAN7425_RS14050, CYAN7425_RS14045, CYAN7425_RS18890, CYAN7425_RS27055

Subsystem: Fatty Acid Degradation